Organism: Rattus norvegicus (translated from human by orthology)
Evidence: text mining, prediction, high-throughput screens or automatic expansion of pathway diagrams; not curated as such by hand

Text-mined or predicted regulation:
[this gene product] induces transcription of [this gene product] [ExTRI; PMID 15728386]
Transcription factors without a cited paper, each regulates transcription of [this gene product]: A0A8I5ZMQ8, Egr1, Foxp1, Mitf, Tp53 [PAZAR, DoRothEA confidence D]; A0A8I5ZW83, A0A8I6AEB9, A6JDG0, Cdx2, Hnf1b, Irf1, Klf6, Maff [ReMap, DoRothEA confidence D]; Elf3 [ARACNe-GTEx, ReMap, DoRothEA confidence C]; Foxa1, Tfap2c [ARACNe-GTEx, PAZAR, DoRothEA confidence D]; Gata3 [HOCOMOCO, PAZAR, DoRothEA confidence C]; Gata6 [HOCOMOCO, JASPAR, ReMap, DoRothEA confidence C]

Target: Barx2
Identifier: D4A7E7